Organism: Rhodobium orientis. Proteins placed by automatic annotation (unreviewed entries).

Sub-pathway: UDP-N-acetyl-alpha-D-glucosamine from N-acetyl-alpha-D-glucosamine 1-phosphate
Step 1 of 1: UDP-N-acetylglucosamine diphosphorylase (EC 2.7.7.23); glucosamine-1-phosphate N-acetyltransferase (EC 2.3.1.157). Genes: glmU (CH339_05845, A0A327JT21)
  N-acetyl-alpha-D-glucosamine 1-phosphate + UTP + H(+) = UDP-N-acetyl-alpha-D-glucosamine + diphosphate [RHEA:13509]
  alpha-D-glucosamine 1-phosphate + acetyl-CoA = N-acetyl-alpha-D-glucosamine 1-phosphate + CoA + H(+) [RHEA:13725]

Pathway: UDP-N-acetyl-alpha-D-glucosamine biosynthesis (nucleotide-sugar biosynthesis) in Rhodobium orientis.
